Pathway: Polycomb repressive complex - Agaricus bisporus var. burnettii JB137-S8
KEGG pathway abp03083
Organism: Agaricus bisporus var. burnettii JB137-S8 (Eukaryotes > Fungi > Basidiomycetes > Agaricomycetes)
Derived from the reference map by orthology, which does not show that the pathway is active here.
Class: Genetic Information Processing > Chromosome

Genes
AGABI1DRAFT_50774 (AGABI1DRAFT50774): hypothetical protein [K11462]
AGABI1DRAFT_110787 (AGABI1DRAFT110787): hypothetical protein [K10752]
AGABI1DRAFT_73663 (AGABI1DRAFT73663): hypothetical protein [K09404]
AGABI1DRAFT_86707 (AGABI1DRAFT86707): hypothetical protein [K06689; EC 2.3.2.23]
AGABI1DRAFT_111082 (AGABI1DRAFT111082): hypothetical protein [K03094]
AGABI1DRAFT_53175 (AGABI1DRAFT53175): hypothetical protein [K11838; EC 3.4.19.12]
AGABI1DRAFT_113324 (AGABI1DRAFT113324): hypothetical protein [K03115]
AGABI1DRAFT_112551 (AGABI1DRAFT112551): hypothetical protein [K11805]
AGABI1DRAFT_66799 (AGABI1DRAFT66799): hypothetical protein [K14827]
AGABI1DRAFT_119061 (AGABI1DRAFT119061): hypothetical protein [K14963]
AGABI1DRAFT_32084 (AGABI1DRAFT32084): hypothetical protein [K14963]
AGABI1DRAFT_110107 (AGABI1DRAFT110107): hypothetical protein [K06067; EC 3.5.1.98]
AGABI1DRAFT_72379 (AGABI1DRAFT72379): hypothetical protein [K06067; EC 3.5.1.98]
